Organism: Rattus norvegicus (translated from human by orthology)

Regulation collected from pathway and interaction resources:
1. E2f4 regulates transcription of [this gene product] [HTRIdb; PMID 17531812]

Target: A6I7Q9
Identifier: A6I7Q9